Organism: Adhaeribacter swui. Proteins placed by automatic annotation (unreviewed entries).

Member: 3-hydroxyacyl-CoA dehydrogenase (EC 1.1.1.35). Genes: HUW51_11435 (A0A7G7G826)
  a (3S)-3-hydroxyacyl-CoA + NAD(+) = a 3-oxoacyl-CoA + NADH + H(+) [RHEA:22432]

Pathway: fatty acid beta-oxidation (lipid metabolism) in Adhaeribacter swui.
